Organism: Gluconobacter kanchanaburiensis NBRC 103587. Proteins placed by automatic annotation (unreviewed entries).

Member: anhydro-N-acetylmuramic acid kinase (EC 2.7.1.170). Genes: anmK (GKA01_17020, A0A511B7S3)
  1,6-anhydro-N-acetyl-beta-muramate + ATP + H2O = N-acetyl-D-muramate 6-phosphate + ADP + H(+) [RHEA:24952]

Pathway: 1,6-anhydro-N-acetylmuramate degradation (amino-sugar metabolism) in Gluconobacter kanchanaburiensis NBRC 103587.
